MapMan bin: Protein biosynthesis > aminoacyl-tRNA synthetase activities > tyrosine-tRNA ligase
Species: Petunia axillaris
Database: MapMan bin assignment (PLAZA 5.0)
Identifier: 17.2.21
Parent bin: Protein biosynthesis > aminoacyl-tRNA synthetase activities

Genes assigned to this bin (3):
- Peaxi162Scf00016g01038
- Peaxi162Scf00111g00823
- Peaxi162Scf01038g00005
